Pathway: Homologous recombination - Stenotrophomonas lactitubi
KEGG pathway slab03440
Organism: Stenotrophomonas lactitubi (Prokaryotes > Bacteria > other Gammaproteobacteria > Stenotrophomonas)
Projected from a reference pathway through KEGG orthologs, so not all of it need apply to this organism.
Only part of this genome's gene assignments is listed here.
Class: Genetic Information Processing > Replication and repair

[Genes]
pnp (AB9L18_06380): polyribonucleotide nucleotidyltransferase [K00962; EC 2.7.7.8]
ruvC (AB9L18_04600): crossover junction endodeoxyribonuclease RuvC [K01159; EC 3.1.21.10]
dnaG (AB9L18_18565): DNA primase [K02316; EC 2.7.7.101]
polA (AB9L18_00360): DNA polymerase I [K02335; EC 2.7.7.7]
dnaE (AB9L18_13960): DNA polymerase III subunit alpha [K02337; EC 2.7.7.7]
dnaN (AB9L18_20440): DNA polymerase III subunit beta [K02338; EC 2.7.7.7]
holA (AB9L18_05780): DNA polymerase III subunit delta [K02340; EC 2.7.7.7]
AB9L18_15790: DNA polymerase III subunit delta' [K02341; EC 2.7.7.7]
dnaQ (AB9L18_00275): DNA polymerase III subunit epsilon [K02342; EC 2.7.7.7]
dnaQ (AB9L18_15965): DNA polymerase III subunit epsilon [K02342; EC 2.7.7.7]
dnaX (AB9L18_15895): DNA polymerase III subunit gamma/tau [K02343; EC 2.7.7.7]
ruvB (AB9L18_04615): holliday junction DNA helicase RuvB [K03551; EC 5.6.2.4]
recA (AB9L18_12815): recombination protein RecA [K03553]
recX (AB9L18_12810): regulatory protein [K03565]
recD (AB9L18_20595): exodeoxyribonuclease V alpha subunit [K03581; EC 3.1.11.5]
recB (AB9L18_20590): exodeoxyribonuclease V beta subunit [K03582; EC 3.1.11.5]
recC (AB9L18_20585): exodeoxyribonuclease V gamma subunit [K03583; EC 3.1.11.5]
recO (AB9L18_05455): DNA repair protein RecO (recombination protein O) [K03584]
recF (AB9L18_20435): DNA replication and repair protein RecF [K03629]
recN (AB9L18_12225): DNA repair protein RecN (Recombination protein N) [K03631]
recQ (AB9L18_04760): ATP-dependent DNA helicase RecQ [K03654; EC 5.6.2.4]
recG (AB9L18_03985): ATP-dependent DNA helicase RecG [K03655; EC 5.6.2.4]
uvrD (AB9L18_00300): ATP-dependent DNA helicase UvrD/PcrA/SRS2 [K03657; EC 5.6.2.4]
recJ (AB9L18_11065): single-stranded-DNA-specific exonuclease [K07462; EC 3.1.-.-]
